Solyc02g079810.1 targets
Solanum lycopersicum, PlantRegMap

Method: promoter motif matches that lie in conserved elements or pass the FunTFBS conservation filter

Targets with a functional binding site (FunTFBS) (29):
Solyc05g013330.2, Solyc03g006870.2, Solyc10g054510.1, Solyc03g112190.2, Solyc10g085310.1, Solyc04g080810.2, Solyc09g082700.2, Solyc11g020810.1, Solyc08g083230.1, Solyc02g081180.1, Solyc08g045690.1, Solyc04g079320.2, Solyc09g011470.2, Solyc07g038160.2, Solyc07g045300.2, Solyc03g113550.2, Solyc01g106430.2, PP2C-1, Solyc03g025290.2, Solyc04g010070.2, Solyc09g031750.2, Solyc03g044710.2, FKBP12, Solyc03g117680.2, Solyc07g045310.2,
Solyc00g098560.2, Solyc09g056270.1, Solyc02g091710.2, Solyc01g079540.2

Targets with a motif in a conserved element (67):
Solyc11g027630.1, Solyc08g006310.2, Solyc10g055170.1, Solyc07g045190.1, GID1ac, Solyc06g083100.1, Solyc08g006160.2, Solyc06g083210.2, Solyc03g122090.2, Solyc10g055360.1, Solyc04g054810.2, Solyc00g009760.2, Solyc11g068380.1, Solyc01g086710.2, Solyc03g043990.1, Solyc06g076630.2, Solyc12g021140.1, Solyc09g091990.2, Solyc00g313930.1, Solyc12g088710.1, Solyc11g030830.1, Solyc09g007460.2, Solyc11g012400.1, Solyc07g017660.1, Solyc01g007680.1,
Solyc01g073770.2, Solyc08g014100.1, Solyc10g081900.1, Solyc12g099400.1, Solyc11g008570.1, Solyc02g088320.2, Solyc07g052910.2, Solyc01g102950.2, Solyc03g117840.2, Solyc03g081240.2, Solyc11g006200.1, Solyc02g089630.2, Solyc07g042470.2, Solyc02g083690.2, Solyc05g018760.1, Solyc12g096020.1, Solyc02g084510.2, Solyc04g007510.2, Solyc10g007780.1, Solyc08g065210.1, Solyc02g044030.1, Solyc05g007280.2, Solyc02g021350.2, Solyc01g020490.1, Solyc10g078240.1,
Solyc10g085000.1, Solyc01g104670.2, Solyc04g078590.2, Solyc06g053890.1, Solyc02g068900.2, Solyc12g100120.1, Solyc01g067390.2, Solyc12g019980.1, Solyc12g008830.1, Solyc01g100530.2, Solyc06g050760.1, Solyc11g068560.1, Solyc06g005800.2, Solyc09g015650.2, Solyc04g078110.1, GAPC2, Solyc04g025310.1
